L-lysine biosynthesis VI

Organism: Zea mays Ki3
Source: MaizeGDB_E2P2_Ki3 E2P2 pathway table (computationally predicted pathway/genome database)

Identifier: PWY-5097
Pathway class: L-lysine Biosynthesis
Evidence in the reference record: computational

Summary (from the reference record of this pathway):
Lysine biosynthesis in plants was thought to be identical to the prokaryotic DAP (diaminopimelate) pathway that uses N-succinylated intermediates [PMID 15652176] (See L-lysine biosynthesis I in MetaCyc). However the Arabidopsis genome does not contain a tetrahydrodipicolinate succinylase homolog catalyzing reaction EC 2.3.1.117. Further more, the Arabidopsis homologs of N-succinyldiaminopimelate-aminotransferase and N-succinyl-L-diaminopimelate desuccinylase, catalyzing the consequent steps 2.6.1.17 and 3.5.1.18, respectively, are not likely to function in lysine biosynthesis[PMID 15652176]. It suggested that plants may synthesize lysine via an enzyme that by pass the three reactions by directly converting tetrahydrodipicolinate to L,L-diaminopimelate. An recent article by Hudson and colleagues [PMID 16361515] indeed demonstrated that Arabidopsis has an functional L,L-diaminopimelate aminotransferase that fulfills the catalytic activity. In addition, this enzymatic activity was detected in several other plant species including soybean, spinach, and moss (P. patens) [PMID 16361515]. The Arabidopsis enzyme catalyzes a reversible reaction. Although the forward reaction towards lysine biosynthesis is unfavorable, the enzyme was shown to be involved in lysine biosynthesis under physiological conditions by functional complementation of the E.coli lysine biosynthesis double mutant of dapD and dapE. The first committed enzyme of lysine biosynthesis, dihydrodipicolinate synthase, is feedback regulated by lysine[PMID 8000011]. Its catalyzed reaction is the rate-limiting step for lysine biosynthesis. L,L-diaminopimelate aminotransferase may impose another regulation point of lysine biosynthesis. Using maize cultured embryo cells, it was shown that the overall rate of lysine synthesis is in the same range of the forward reaction catalyzed by L,L-diaminopimelate aminotransferase [PMID 16361515]. Lysine biosynthesis occurs within chloroplasts. No evidence exists for extra plastidic location of the pathway [PMID 15652176]. General Background Several pathways have been recognized in bacteria, most algae, fungi and higher plants for the biosynthesis of lysine. They are divided into two groups - the diaminopimelate (DAP) pathways, and the L-2-aminoadipate (AAA) pathways. In the pathways that belong to the DAP group, lysine is produced from aspartate (along with methionine, threonine and isoleucine). All of these pathways share the upper segments, which include the four steps required for conversion of L-aspartate to (S)-2,3,4,5-tetrahydrodipicolinate. They also share the last step, which is the conversion of the intermediate meso-diaminopimelate (D,L-DAP, or meso-DAP) to lysine. However, these pathways differ in the routes leading from (S)-2,3,4,5-tetrahydrodipicolinate to meso-diaminopimelate. The four variations include: (I) the succinylase variant (see L-lysine biosynthesis I), which involves succinylated intermediates. In this route (S)-2,3,4,5-tetrahydrodipicolinate is coverted to meso-diaminopimelate in four enzymatic steps. (II) the acetylase variant (see L-lysine biosynthesis II), which involves acetylated intermediates. This route also involves four enzymatic steps for the conversion of (S)-2,3,4,5-tetrahydrodipicolinate to meso-diaminopimelate. (III) the dehydrogenase variant (see L-lysine biosynthesis III), in which (S)-2,3,4,5-tetrahydrodipicolinate is converted to meso-diaminopimelate in a single enzymatic step. (IV) the diaminopimelate-aminotransferase variant (see L-lysine biosynthesis VI), in which (S)-2,3,4,5-tetrahydrodipicolinate is converted to meso-diaminopimelate in two steps. (VI) the L,L-diaminopimelate aminotransferase variant (this pathway), in which (S)-2,3,4,5-tetrahydrodipicolinate is converted to L,L-diaminopimelate in a single step. In addition to lysine, the pathways in this group also produce meso-DAP, which is an important metabolite on its own (for example, as a constituent of bacterial cell wall peptidoglycan). The two other pathways belong to the L-2-aminoadipate group. They are found in organisms that have no requirement for meso-DAP, as it is not a component of their cell walls. These pathways also share the first segments, leading to the synthesis of the intermediate α-aminoadipate. However, in yeast and fungi, as well as Euglena, the pathway continues with the key enzyme α-aminoadipate reductase, leading to the intermediate saccharopine (see L-lysine biosynthesis IV), while in prokaryotes the pathway continues in a path similar to bacterial arginine biosynthesis (see L-lysine biosynthesis V). Most of the bacteria which have been investigated in detail appear to utilize only one of these pathways [PMID 1906065]. A few exceptions include Paenibacillus macerans, in which variants (II) and (III) seem to coexist, and Corynebacterium glutamicum, in which variant (I) and (III) coexist [PMID 1906065]. Lysine is one of the 10 essential amino acids that mammals are unable to synthesize, and must therefore acquire in their diets.

Reactions in order:
1. L-aspartate + ATP => L-aspartyl-4-phosphate + ADP (EC 2.7.2.4; ASPARTATEKIN-RXN)
   enzyme: aspartate kinase, encoded by Zm00029ab066280, Zm00029ab097610, Zm00029ab100240, Zm00029ab147600, Zm00029ab183640, Zm00029ab183650, Zm00029ab187700, Zm00029ab204880, Zm00029ab268510, Zm00029ab323850, Zm00029ab434520, Zm00029ab439440
2. L-aspartyl-4-phosphate + NADPH + H+ <=> L-aspartate 4-semialdehyde + phosphate + NADP+ (EC 1.2.1.11; ASPARTATE-SEMIALDEHYDE-DEHYDROGENASE-RXN)
   enzyme: aspartate-semialdehyde dehydrogenase, encoded by Zm00029ab221720
3. pyruvate + L-aspartate 4-semialdehyde => (2S,4S)-4-hydroxy-2,3,4,5-tetrahydrodipicolinate + H2O + H+ (EC 4.3.3.7; DIHYDRODIPICSYN-RXN)
   enzyme: 4-hydroxy-tetrahydrodipicolinate synthase, encoded by Zm00029ab074930, Zm00029ab237590, Zm00029ab405870
4. (2S,4S)-4-hydroxy-2,3,4,5-tetrahydrodipicolinate + NAD(P)H + H+ => (S)-2,3,4,5-tetrahydrodipicolinate + NAD(P)+ + H2O (EC 1.17.1.8; RXN-14014)
   enzyme: 4-hydroxy-tetrahydrodipicolinate reductase, encoded by Zm00029ab001520, Zm00029ab182340, Zm00029ab415660
5. (S)-2,3,4,5-tetrahydrodipicolinate + L-glutamate + H2O + H+ <=> L,L-diaminopimelate + 2-oxoglutarate (EC 2.6.1.83; RXN-7737)
   enzyme: LL-diaminopimelate aminotransferase, encoded by Zm00029ab008590, Zm00029ab014370, Zm00029ab124230, Zm00029ab303120, Zm00029ab351060, Zm00029ab413510
6. L,L-diaminopimelate => meso-diaminopimelate (EC 5.1.1.7; DIAMINOPIMEPIM-RXN)
   enzyme: diaminopimelate epimerase, encoded by Zm00029ab029730, Zm00029ab141490
7. meso-diaminopimelate + H+ => L-lysine + CO2 (EC 4.1.1.20; DIAMINOPIMDECARB-RXN)
   enzyme: diaminopimelate decarboxylase, encoded by Zm00029ab086400, Zm00029ab170100, Zm00029ab258910, Zm00029ab424370, Zm00029ab434040

Genes (32): Zm00029ab066280, Zm00029ab097610, Zm00029ab100240, Zm00029ab147600, Zm00029ab183640, Zm00029ab183650, Zm00029ab187700, Zm00029ab204880, Zm00029ab268510, Zm00029ab323850, Zm00029ab434520, Zm00029ab439440, Zm00029ab221720, Zm00029ab074930, Zm00029ab237590, Zm00029ab405870, Zm00029ab001520, Zm00029ab182340, Zm00029ab415660, Zm00029ab008590, Zm00029ab014370, Zm00029ab124230, Zm00029ab303120, Zm00029ab351060, Zm00029ab413510, Zm00029ab029730, Zm00029ab141490, Zm00029ab086400, Zm00029ab170100, Zm00029ab258910, Zm00029ab424370, Zm00029ab434040
